L-phenylalanine biosynthesis in Kozakia baliensis

Class: Amino-acid biosynthesis. Proteins placed by automatic annotation (unreviewed entries).

Sub-pathway: phenylpyruvate from prephenate
Step 1 of 1: prephenate dehydratase (EC 4.2.1.51). Genes: A0U89_07775 (A0A1D8UTT8)
  prephenate + H(+) = 3-phenylpyruvate + CO2 + H2O [RHEA:21648]
